# Galactose metabolism - Komagataeibacter medellinensis
KEGG pathway gxy00052
Organism: Komagataeibacter medellinensis (Prokaryotes > Bacteria > Alphaproteobacteria > Komagataeibacter)
Projected from a reference pathway through KEGG orthologs, so not all of it need apply to this organism.
Class: Metabolism > Carbohydrate metabolism

Galactose degradation, Leloir pathway, galactose => alpha-D-glucose-1P (module M00632, partly present):
1) D-Galactose <=> alpha-D-Galactose (R10619, EC 5.1.3.3). Catalysed by aldose 1-epimerase: GLX_14970, GLX_26160.
2) alpha-D-Galactose => alpha-D-Galactose 1-phosphate. Reaction R01092. No gene is listed for this step.
3) alpha-D-Galactose 1-phosphate + UDP-glucose <=> UDP-alpha-D-galactose + D-Glucose 1-phosphate. Reaction R00955. No gene is listed for this step.
4) UDP-alpha-D-galactose <=> UDP-glucose. UDP-glucose <=> UDP-alpha-D-galactose (R00291, EC 5.1.3.2). Catalysed by UDP-glucose 4-epimerase: GLX_18700.

Further reactions:
alpha-D-Glucose <=> alpha-D-Glucose 6-phosphate. ATP + alpha-D-Glucose <=> ADP + alpha-D-Glucose 6-phosphate (R01786, EC 2.7.1.2). Catalysed by glucokinase: GLX_27370.
D-Glucose 1-phosphate <=> UDP-glucose. UTP + D-Glucose 1-phosphate <=> Diphosphate + UDP-glucose (R00289, EC 2.7.7.9). Catalysed by UTP--glucose-1-phosphate uridylyltransferase: GLX_05630.
D-Glucose 1-phosphate <=> alpha-D-Glucose 6-phosphate (R00959, EC 5.4.2.2). Catalysed by phosphoglucomutase: GLX_05310.
